# Inositol phosphate metabolism - Novibacillus thermophilus
KEGG pathway ntr00562
Organism: Novibacillus thermophilus (Prokaryotes > Bacteria > Bacilli > Novibacillus)
Projected from a reference pathway through KEGG orthologs, so not all of it need apply to this organism.
Class: Metabolism > Carbohydrate metabolism

## Reactions
1D-myo-Inositol 3-phosphate => myo-Inositol. 1D-myo-Inositol 3-phosphate + H2O <=> myo-Inositol + Orthophosphate (R01187, EC 3.1.3.25). Catalysed by myo-inositol-1(or 4)-monophosphatase: B0W44_03305.
Inositol 1-phosphate => myo-Inositol. Inositol 1-phosphate + H2O <=> myo-Inositol + Orthophosphate (R01185, EC 3.1.3.25). Catalysed by myo-inositol-1(or 4)-monophosphatase: B0W44_03305.
myo-Inositol <=> 2,4,6/3,5-Pentahydroxycyclohexanone. myo-Inositol + NAD+ <=> 2,4,6/3,5-Pentahydroxycyclohexanone + NADH + H+ (R01183, EC 1.1.1.18). Catalysed by myo-inositol 2-dehydrogenase / D-chiro-inositol 1-dehydrogenase: B0W44_10885, B0W44_10820.
2,4,6/3,5-Pentahydroxycyclohexanone <=> 3D-3,5/4-Trihydroxycyclohexane-1,2-dione. 2,4,6/3,5-Pentahydroxycyclohexanone <=> 3D-3,5/4-Trihydroxycyclohexane-1,2-dione + H2O (R02782, EC 4.2.1.44). Catalysed by inosose dehydratase: B0W44_10800, B0W44_10855, B0W44_12490.
3D-3,5/4-Trihydroxycyclohexane-1,2-dione => 5-Deoxy-D-glucuronate. 3D-3,5/4-Trihydroxycyclohexane-1,2-dione + H2O <=> 5-Deoxy-D-glucuronate (R08603, EC 3.7.1.22). Catalysed by 3D-(3,5/4)-trihydroxycyclohexane-1,2-dione acylhydrolase (decyclizing): B0W44_10850.
5-Deoxy-D-glucuronate <=> 2-Deoxy-5-keto-D-gluconic acid (R08503, EC 5.3.1.30). Catalysed by 5-deoxy-glucuronate isomerase: B0W44_02575, B0W44_10860.
2-Deoxy-5-keto-D-gluconic acid => 2-Deoxy-5-keto-D-gluconic acid 6-phosphate. 2-Deoxy-5-keto-D-gluconic acid + ATP <=> 2-Deoxy-5-keto-D-gluconic acid 6-phosphate + ADP (R05661, EC 2.7.1.92). Catalysed by 5-dehydro-2-deoxygluconokinase: B0W44_10865.
3-Oxopropanoate => Acetyl-CoA. 3-Oxopropanoate + CoA + NAD+ <=> Acetyl-CoA + CO2 + NADH + H+ (R00705, EC 1.2.1.18, 1.2.1.27). Catalysed by malonate-semialdehyde dehydrogenase (acetylating) / methylmalonate-semialdehyde dehydrogenase: B0W44_10875, B0W44_07235.
3-Oxopropanoate => Acetyl-CoA. 3-Oxopropanoate + CoA + NADP+ <=> Acetyl-CoA + CO2 + NADPH + H+ (R00706, EC 1.2.1.18). Catalysed by malonate-semialdehyde dehydrogenase (acetylating) / methylmalonate-semialdehyde dehydrogenase: B0W44_10875, B0W44_07235.
Glycerone phosphate => D-Glyceraldehyde 3-phosphate. D-Glyceraldehyde 3-phosphate <=> Glycerone phosphate (R01015, EC 5.3.1.1). Catalysed by triosephosphate isomerase (TIM): B0W44_16080.
1D-myo-Inositol 3-phosphate => CDP-1L-myo-inositol. CTP + 1D-myo-Inositol 3-phosphate <=> Diphosphate + CDP-1L-myo-inositol (R09669, EC 2.7.7.74). Catalysed by 1L-myo-inositol 1-phosphate cytidylyltransferase / CDP-L-myo-inositol myo-inositolphosphotransferase: B0W44_00905.
CDP-1L-myo-inositol + 1D-myo-Inositol 3-phosphate => Bis(1L-myo-inositol)-3,1'-phosphate 1-phosphate. CDP-1L-myo-inositol + 1D-myo-Inositol 3-phosphate <=> CMP + Bis(1L-myo-inositol)-3,1'-phosphate 1-phosphate (R09670, EC 2.7.8.34). Catalysed by 1L-myo-inositol 1-phosphate cytidylyltransferase / CDP-L-myo-inositol myo-inositolphosphotransferase: B0W44_00905.
myo-Inositol 4-phosphate => myo-Inositol. myo-Inositol 4-phosphate + H2O <=> myo-Inositol + Orthophosphate (R01186, EC 3.1.3.25). Catalysed by myo-inositol-1(or 4)-monophosphatase: B0W44_03305.
D-Glucose 6-phosphate <=> 1D-myo-Inositol 3-phosphate (R07324, EC 5.5.1.4). Catalysed by myo-inositol-1-phosphate synthase: B0W44_00900.
1D-chiro-Inositol <=> 1-Keto-D-chiro-inositol. 1D-chiro-Inositol + NAD+ <=> 1-Keto-D-chiro-inositol + NADH + H+ (R09951, EC 1.1.1.369). Catalysed by myo-inositol 2-dehydrogenase / D-chiro-inositol 1-dehydrogenase: B0W44_10885, B0W44_10820.
1-Keto-D-chiro-inositol <=> 2,4,6/3,5-Pentahydroxycyclohexanone (R09952, EC 5.3.99.11). Catalysed by 2-keto-myo-inositol isomerase: B0W44_10845.
scyllo-Inositol <=> 2,4,6/3,5-Pentahydroxycyclohexanone. scyllo-Inositol + NAD+ <=> 2,4,6/3,5-Pentahydroxycyclohexanone + NADH + H+ (R09953, EC 1.1.1.370). Catalysed by scyllo-inositol 2-dehydrogenase (NAD+): B0W44_10810.
